One subsystem of Minicystis-rosea (paromita98/RECONSTRUCTION-OF-GENOME-SCALE-METABOLIC-MODEL), a genome-scale metabolic model of Minicystis rosea: 3 reactions and 1 gene.

1. polyphosphate kinase, EC 2.7.4.1
   ATP + PPi ⇌ ADP + Triphosphate  (cytosol)
   Genes: NZ_CP016211_1_11561744_11563723

2. Guanosine 3'-diphosphate 5'-triphosphate 5'-phosphohydrolase, EC 3.6.1.11
   H2O + Guanosine 5'-triphosphate,3'-diphosphate → H+ + Phosphate + Guanosine 3',5'-bis(diphosphate)  (cytosol)

3. polyphosphate kinase, EC 2.7.4.1
   ATP + Phosphate → ADP + PPi  (cytosol)
   Genes: NZ_CP016211_1_11561744_11563723

Subsystem: polyphosphate metabolism